MapMan bin: Cell cycle organisation > germline development > central cell fertilization > regulatory factor (GLAUCE)
Species: Punica granatum
Database: MapMan bin assignment (PLAZA 5.0)
Identifier: 13.7.3.1
Parent bin: Cell cycle organisation > germline development > central cell fertilization

Genes assigned to this bin (1):
- PGR119G0406
